Organism: Beta vulgaris subsp. vulgaris
Source: SugarbeetCyc enzyme list, placed on PMN pathways by enzyme name (computationally predicted pathway/genome database)

Reaction steps:
1. chorismate => prephenate (EC 5.4.99.5)
   enzyme: chorismate mutase, encoded by BV2_031500_RXMR, BV2_040030_YRWH
2. prephenate + L-glutamate <=> L-arogenate + 2-oxoglutarate (EC 2.6.1.79)
   no enzyme is linked to this step in the database
3. L-arogenate + NADP+ => L-tyrosine + CO2 + NADPH (EC 1.3.1.78)
   enzyme: arogenate dehydrogenase, encoded by BV8_193180_OJZZ, BV8_193190_YAAR

Genes (4): BV2_031500_RXMR, BV2_040030_YRWH, BV8_193180_OJZZ, BV8_193190_YAAR

The pathway described above is: L-tyrosine biosynthesis II

Identifier: PWY-3461
Synonyms: pretyrosine pathway
Pathway class: L-tyrosine Biosynthesis
Part of: superpathway of L-phenylalanine and L-tyrosine biosynthesis
Linked pathways: chorismate -> chorismate biosynthesis I
Evidence in the reference record: computational

Summary (from the reference record of this pathway):
The three aromatic amino acids, tryptophan, tyrosine, and phenylalanine, derived from the common precursor chorismate, are not only constituents of proteins but also precursors of many secondary metabolites found in plants. There are two possible routes to synthesize tyrosine from the intermediate prephenate: via arogenate by the activity of prephenate aminotransferase or via p-hydroxyphenylpyruvate by the activity of prephenate dehydrogenase. The p-hydroxyphenylpyruvate route has been confirmed in many microorganisms including E.coli and yeast. However, compiling evidence suggests that many plants employ the arogenate route. The alternative p-hydroxyphenylpyruvate route cannot be completely ruled out for plants based on the facts: 1) early studies detected prephenate dehydrogenase activity in mung bean shoots[PMID 4379953], 2) the Arabidopsis arogenate dehydrogenase TyrAAT2 presents a weak prephenate dehydrogenase activity[PMID 12354106], even though the high Km for prephenate and low specific activity of prephenate dehydrogenase reaction indicates the reaction is unlikely physiologically significant. The two alternative routes have been reported co-exist in many other microorganisms. Arogenate is the branch-point and the immediate precursor for the synthesis of both tyrosine and phenylalanine. Arogenate dehydrogenase is the key enzyme channeling arogenate towards tyrosine synthesis. Its activity is strongly feedback inhibited by tyrosine. The Arabidopsis arogenate dehydrogenase is strictly NADP-dependent, whereas the maize enzyme is strictly NAD-dependent[PMID 12354106].
